Organism: Sorghum bicolor
Source: MapMan bin assignment (PLAZA 5.0)

Core modules (12):
- LOC8063359 (SWI/SNF complex subunit SWI3D)
- LOC8069479 (probable ATP-dependent DNA helicase CHR12)
- LOC8079740 (SWI/SNF complex subunit SWI3C)
- LOC8079896 (SWI/SNF complex subunit SWI3C)
- LOC8068206 (chromatin structure-remodeling complex protein BSH)
- LOC8082888 (SWI/SNF complex subunit SWI3B)
- LOC8061515 (chromatin structure-remodeling complex protein SYD)
- LOC8072202 (SWI/SNF complex component SNF12 homolog)
- LOC8066511 (ATP-dependent helicase BRM)
- LOC8058721 (SWI/SNF complex subunit SWI3A)
- LOC8065962 (SWI/SNF complex subunit SWI3D)
- LOC8059297 (actin-related protein 7)

BAF-type modules (8):
LOC8059943 LOC8061433 LOC8063240 LOC8064212 LOC8067995 LOC8070984 LOC8074166 LOC8077500

Plant-specific components (9):
LOC110431639, LOC8055439, LOC8086222, LOC8057348, LOC8082520, LOC8084696, LOC8082230, LOC8056531, LOC8058080

MapMan bin: Chromatin organisation > nucleosome remodeling > SWI/SNF chromatin remodeling complexes
Identifier: 12.4.1
Parent bin: Chromatin organisation > nucleosome remodeling
Child terms with annotated genes: Chromatin organisation > nucleosome remodeling > SWI/SNF chromatin remodeling complexes > core modules (12); Chromatin organisation > nucleosome remodeling > SWI/SNF chromatin remodeling complexes > BAF-type modules (8); Chromatin organisation > nucleosome remodeling > SWI/SNF chromatin remodeling complexes > plant-specific components (9)
